A KEGG organism pathway
Organism: Capnocytophaga sp. H4358 (Prokaryotes > Bacteria > Bacteroidota > Capnocytophaga)
The steps and any description are KEGG's general ones. This genome's genes are matched to them by orthology.

## Reaction sequence 1
1) D-Fructose 6-phosphate <=> D-Mannose 6-phosphate. D-Mannose 6-phosphate <=> D-Fructose 6-phosphate (R00772, EC 5.3.1.8). Catalysed by mannose-6-phosphate isomerase: CGC49_03670.
2) D-Mannose 6-phosphate <=> D-Mannose 1-phosphate (R01818, EC 5.4.2.8). Catalysed by phosphomannomutase: glmM (CGC49_01595).
3) D-Mannose 1-phosphate <=> GDP-mannose. GTP + D-Mannose 1-phosphate <=> Diphosphate + GDP-mannose (R00885, EC 2.7.7.13). Catalysed by mannose-1-phosphate guanylyltransferase: CGC49_02360.

## Further reactions
UDP-N-acetyl-alpha-D-glucosamine => UDP-N-acetyl-3-(1-carboxyvinyl)-D-glucosamine. Phosphoenolpyruvate + UDP-N-acetyl-alpha-D-glucosamine <=> UDP-N-acetyl-3-(1-carboxyvinyl)-D-glucosamine + Orthophosphate (R00660, EC 2.5.1.7). Catalysed by UDP-N-acetylglucosamine 1-carboxyvinyltransferase: murA (CGC49_00855).
UDP-N-acetyl-3-(1-carboxyvinyl)-D-glucosamine => UDP-N-acetylmuramate. UDP-N-acetylmuramate + NAD+ <=> UDP-N-acetyl-3-(1-carboxyvinyl)-D-glucosamine + NADH + H+ (R03191, EC 1.3.1.98). Catalysed by UDP-N-acetylmuramate dehydrogenase: CGC49_01365.
UDP-N-acetyl-3-(1-carboxyvinyl)-D-glucosamine => UDP-N-acetylmuramate. UDP-N-acetylmuramate + NADP+ <=> UDP-N-acetyl-3-(1-carboxyvinyl)-D-glucosamine + NADPH + H+ (R03192, EC 1.3.1.98). Catalysed by UDP-N-acetylmuramate dehydrogenase: CGC49_01365.
1,6-Anhydro-N-acetyl-beta-muramate => N-Acetylmuramic acid 6-phosphate. ATP + 1,6-Anhydro-N-acetyl-beta-muramate + H2O <=> ADP + N-Acetylmuramic acid 6-phosphate (R12755, EC 2.7.1.170). Catalysed by anhydro-N-acetylmuramic acid kinase: CGC49_00520.
alpha-D-Glucose 6-phosphate <=> D-Glucose 1-phosphate. D-Glucose 1-phosphate <=> alpha-D-Glucose 6-phosphate (R00959, EC 5.4.2.2). Catalysed by phosphoglucomutase: CGC49_11045.
UDP-glucose => UDP-glucuronate. UDP-glucose + H2O + 2 NAD+ <=> UDP-glucuronate + 2 NADH + 2 H+ (R00286, EC 1.1.1.22). Catalysed by UDPglucose 6-dehydrogenase: CGC49_04005.
alpha-D-Galactose => alpha-D-Galactose 1-phosphate. ATP + alpha-D-Galactose <=> ADP + alpha-D-Galactose 1-phosphate (R01092, EC 2.7.1.6). Catalysed by galactokinase: CGC49_01525.
UDP-glucose <=> UDP-alpha-D-galactose (R00291, EC 5.1.3.2). Catalysed by UDP-glucose 4-epimerase: CGC49_04000, galE (CGC49_05175).
D-Glucosamine 6-phosphate => D-Fructose 6-phosphate. D-Glucosamine 6-phosphate + H2O <=> D-Fructose 6-phosphate + Ammonia (R00765, EC 3.5.99.6). Catalysed by glucosamine-6-phosphate deaminase: nagB (CGC49_00885).
N-Acetyl-D-glucosamine <=> N-Acetyl-D-mannosamine (R01207, EC 5.1.3.8). Catalysed by N-acylglucosamine 2-epimerase: CGC49_04870.
Chitobiose => N-Acetyl-D-glucosamine. Chitobiose + H2O <=> 2 N-Acetyl-D-glucosamine (R00022, EC 3.2.1.52). Catalysed by beta-N-acetylhexosaminidase: CGC49_09705; hexosaminidase: CGC49_05840, CGC49_04295, CGC49_08760, CGC49_03545.
N-Acetylmuramic acid 6-phosphate <=> N-Acetyl-D-glucosamine 6-phosphate. (R)-Lactate + N-Acetyl-D-glucosamine 6-phosphate <=> N-Acetylmuramic acid 6-phosphate + H2O (R08555, EC 4.2.1.126). Catalysed by N-acetylmuramic acid 6-phosphate etherase: CGC49_01200.
alpha-D-Glucose 6-phosphate <=> beta-D-Fructose 6-phosphate (R02740, EC 5.3.1.9). Catalysed by glucose-6-phosphate isomerase: CGC49_04645.
alpha-D-Glucose 6-phosphate <=> D-Fructose 6-phosphate (R13199, EC 5.3.1.9). Catalysed by glucose-6-phosphate isomerase: CGC49_04645.
GDP-L-fucose <=> GDP-4-dehydro-6-deoxy-D-mannose. GDP-L-fucose + NADP+ <=> GDP-4-dehydro-6-deoxy-D-mannose + NADPH + H+ (R05692, EC 1.1.1.271). Catalysed by GDP-L-fucose synthase: CGC49_03925.

## Other genes on the map
CGC49_09930: N-acetylneuraminate lyase [K01639; EC 4.1.3.3]
CGC49_04835: oxidoreductase [K13020; EC 1.1.1.335]
CGC49_04460: transcriptional regulator [K13017; EC 2.6.1.98]
CGC49_04845: transcriptional regulator [K13017; EC 2.6.1.98]
CGC49_04840: N-acetyltransferase [K13018; EC 2.3.1.201]
CGC49_04830: UDP-N-acetylglucosamine 2-epimerase (non-hydrolyzing) [K13019; EC 5.1.3.23]
CGC49_04855: Vi polysaccharide biosynthesis protein VipA/TviB [K02474; EC 1.1.1.136, 1.1.1.-]
CGC49_04790: UDP-glucose 4-epimerase [K15894; EC 4.2.1.115]
gmd (CGC49_03935): GDP-mannose 4,6-dehydratase [K01711; EC 4.2.1.47]

Name of this pathway: Amino sugar and nucleotide sugar metabolism - Capnocytophaga sp. H4358
KEGG pathway caph00520
Class: Metabolism > Glycan biosynthesis and metabolism

## Modules complete in this genome
GDP-Man biosynthesis, Fru-6P => GDP-Man (M01000)
